One subsystem of EMBL GEMs Orenia marismortui DSM 5156, a genome-scale metabolic model of Orenia marismortui DSM 5156: 89 reactions and 44 genes.
The model file names no subsystems; reactions are grouped by the subsystem or pathway that their identifiers have in BiGG, VMH, KEGG or MetaCyc, so a group may be only a fragment of its pathway.

- 1,2-Diacyl-sn-glycerol (didodecanoyl, n-C12:0) [periplasm] -> 1,2-Diacyl-sn-glycerol (didodecanoyl, n-C12:0) [cytosol]. 1,2 diacylglycerol transport via flipping (periplasm to cytoplasm, n-C12:0), no gene assigned.
- 1,2-Diacyl-sn-glycerol (ditetradecanoyl, n-C14:0) [periplasm] -> 1,2-Diacyl-sn-glycerol (ditetradecanoyl, n-C14:0) [cytosol]. 1,2 diacylglycerol transport via flipping (periplasm to cytoplasm, n-C14:0), no gene assigned.
- 1,2-Diacyl-sn-glycerol (ditetradec-7-enoyl, n-C14:1) [periplasm] -> 1,2-Diacyl-sn-glycerol (ditetradec-7-enoyl, n-C14:1) [cytosol]. 1,2 diacylglycerol transport via flipping (periplasm to cytoplasm, n-C14:1), no gene assigned.
- 1,2-Diacyl-sn-glycerol (dihexadecanoyl, n-C16:0) [periplasm] -> 1,2-Diacyl-sn-glycerol (dihexadecanoyl, n-C16:0) [cytosol]. 1,2 diacylglycerol transport via flipping (periplasm to cytoplasm, n-C16:0), no gene assigned.
- 1,2-Diacyl-sn-glycerol (dihexadec-9-enoyl, n-C16:1) [periplasm] -> 1,2-Diacyl-sn-glycerol (dihexadec-9-enoyl, n-C16:1) [cytosol]. 1,2 diacylglycerol transport via flipping (periplasm to cytoplasm, n-C16:1), no gene assigned.
- 1,2-Diacyl-sn-glycerol (dioctadecanoyl, n-C18:0) [periplasm] -> 1,2-Diacyl-sn-glycerol (dioctadecanoyl, n-C18:0) [cytosol]. 1,2 diacylglycerol transport via flipping (periplasm to cytoplasm, n-C18:0), no gene assigned.
- 1,2-Diacyl-sn-glycerol (dioctadec-11-enoyl, n-C18:1) [periplasm] -> 1,2-Diacyl-sn-glycerol (dioctadec-11-enoyl, n-C18:1) [cytosol]. 1,2 diacylglycerol transport via flipping (periplasm to cytoplasm, n-C18:1), no gene assigned.
- 2-Acyl-sn-glycero-3-phosphoethanolamine (n-C12:0) [periplasm] -> 2-Acyl-sn-glycero-3-phosphoethanolamine (n-C12:0) [cytosol]. 2-Acyl-sn-glycero-3-phosphoethanolamine (n-C12:0) transporter via facilitated diffusion (periplasm), no gene assigned.
- 2-Acyl-sn-glycero-3-phosphoethanolamine (n-C14:0) [periplasm] -> 2-Acyl-sn-glycero-3-phosphoethanolamine (n-C14:0) [cytosol]. 2-Acyl-sn-glycero-3-phosphoethanolamine (n-C14:0) transporter via facilitated diffusion (periplasm), no gene assigned.
- 2-Acyl-sn-glycero-3-phosphoethanolamine (n-C14:1) [periplasm] -> 2-Acyl-sn-glycero-3-phosphoethanolamine (n-C14:1) [cytosol]. 2-Acyl-sn-glycero-3-phosphoethanolamine (n-C14:1) transporter via facilitated diffusion (periplasm), no gene assigned.
- 2-Acyl-sn-glycero-3-phosphoethanolamine (n-C16:0) [periplasm] -> 2-Acyl-sn-glycero-3-phosphoethanolamine (n-C16:0) [cytosol]. 2-Acyl-sn-glycero-3-phosphoethanolamine (n-C16:0) transporter via facilitated diffusion (periplasm), no gene assigned.
- 2-Acyl-sn-glycero-3-phosphoethanolamine (n-C18:0) [periplasm] -> 2-Acyl-sn-glycero-3-phosphoethanolamine (n-C18:0) [cytosol]. 2-Acyl-sn-glycero-3-phosphoethanolamine (n-C18:0) transporter via facilitated diffusion (periplasm), no gene assigned.
- 2-Acyl-sn-glycero-3-phosphoglycerol (n-C12:0) [periplasm] -> 2-Acyl-sn-glycero-3-phosphoglycerol (n-C12:0) [cytosol]. 2-Acyl-sn-glycero-3-phosphoglycerol (n-C12:0) transporter via facilitated diffusion (periplasm), no gene assigned.
- 2-Acyl-sn-glycero-3-phosphoglycerol (n-C14:0) [periplasm] -> 2-Acyl-sn-glycero-3-phosphoglycerol (n-C14:0) [cytosol]. 2-Acyl-sn-glycero-3-phosphoglycerol (n-C14:0) transporter via facilitated diffusion (periplasm), no gene assigned.
- 2-Acyl-sn-glycero-3-phosphoglycerol (n-C14:1) [periplasm] -> 2-Acyl-sn-glycero-3-phosphoglycerol (n-C14:1) [cytosol]. 2-Acyl-sn-glycero-3-phosphoglycerol (n-C14:1) transporter via facilitated diffusion (periplasm), no gene assigned.
- 2-Acyl-sn-glycero-3-phosphoglycerol (n-C16:0) [periplasm] -> 2-Acyl-sn-glycero-3-phosphoglycerol (n-C16:0) [cytosol]. 2-Acyl-sn-glycero-3-phosphoglycerol (n-C16:0) transporter via facilitated diffusion (periplasm), no gene assigned.
- 2-Acyl-sn-glycero-3-phosphoglycerol (n-C16:1) [periplasm] -> 2-Acyl-sn-glycero-3-phosphoglycerol (n-C16:1) [cytosol]. 2-Acyl-sn-glycero-3-phosphoglycerol (n-C16:1) transporter via facilitated diffusion (periplasm), no gene assigned.
- 2-Acyl-sn-glycero-3-phosphoglycerol (n-C18:0) [periplasm] -> 2-Acyl-sn-glycero-3-phosphoglycerol (n-C18:0) [cytosol]. 2-Acyl-sn-glycero-3-phosphoglycerol (n-C18:0) transporter via facilitated diffusion (periplasm), no gene assigned.
- 2-Acyl-sn-glycero-3-phosphoglycerol (n-C18:1) [periplasm] -> 2-Acyl-sn-glycero-3-phosphoglycerol (n-C18:1) [cytosol]. 2-Acyl-sn-glycero-3-phosphoglycerol (n-C18:1) transporter via facilitated diffusion (periplasm), no gene assigned.
- H+ [periplasm] + 4-Hydroxyphenylacetate [periplasm] -> H+ [cytosol] + 4-Hydroxyphenylacetate [cytosol]. 4 hydroxyphenylacetate transport in via proton symport periplasm, encoded by WP_018247652.1.
- Adenine [periplasm] + H+ [periplasm] <-> Adenine [cytosol] + H+ [cytosol]. Adenine transport via proton symport (reversible) (periplasm), encoded by WP_018249274.1 or WP_018249279.1.
- ATP [cytosol] + H2O [cytosol] + D-Alanyl-D-alanine [periplasm] -> ADP [cytosol] + D-Alanyl-D-alanine [cytosol] + H+ [cytosol] + Phosphate [cytosol]. D-alanyl-D-alanine (DalaDala) transport via ABC system (periplasm), no gene assigned.
- Arsenite [cytosol] + Sodium [periplasm] -> Sodium [cytosol] + Arsenite [periplasm]. Arsenite transporter via sodium antiport (periplasm), encoded by WP_018249881.1.
- L-Aspartate [periplasm] + H+ [periplasm] -> L-Aspartate [cytosol] + H+ [cytosol]. L-aspartate transport in via proton symport (periplasm), encoded by WP_018248417.1.
- Phosphoenolpyruvate [cytosol] + Cellobiose [extracellular space] -> Pyruvate [cytosol] + 6pgg c [cytosol]. Cellobiose transport via PEPPyr PTS, encoded by (WP_018247650.1 and WP_018248234.1 and WP_018248728.1) or (WP_018247645.1 and WP_018247650.1 and WP_018247651.1 and WP_018248234.1 and WP_018248728.1).
- ATP [cytosol] + H2O [cytosol] + Choline [periplasm] -> ADP [cytosol] + Choline [cytosol] + H+ [cytosol] + Phosphate [cytosol]. Choline transport via ABC system (periplasm), encoded by (WP_018248878.1 and WP_018248880.1 and WP_018248881.1) or (WP_018248879.1 and WP_018248880.1 and WP_018248881.1).
- CO2 [periplasm] <-> CO2 [cytosol]. CO2 transporter via diffusion (periplasm), spontaneous (no gene).
- ATP [cytosol] + H2O [cytosol] + L-Cysteine [periplasm] -> ADP [cytosol] + L-Cysteine [cytosol] + H+ [cytosol] + Phosphate [cytosol]. L-cysteine uptake via ABC system (periplasm) (EC 3.6.3.21), encoded by WP_018248011.1 and WP_018248408.1 and WP_026188889.1.
- Ethanol [periplasm] <-> Ethanol [cytosol]. Ethanol reversible transport via diffusion (periplasm), spontaneous (no gene).
- GTP [cytosol] + H2O [cytosol] + Fe2+ [periplasm] -> Fe2+ [cytosol] + GDP [cytosol] + H+ [cytosol] + Phosphate [cytosol]. Iron (II) transport via ABC system (GTP) (periplasm), encoded by WP_018249909.1.
- GTP [cytosol] + H2O [cytosol] + Fe3+ [periplasm] -> Fe3+ [cytosol] + GDP [cytosol] + H+ [cytosol] + Phosphate [cytosol]. Iron (III) transport via ABC system (GTP) (periplasm), encoded by WP_018249909.1.
- Enterochelin [cytosol] + H+ [periplasm] -> H+ [cytosol] + Enterochelin [periplasm]. Enterochelin transport (secretion), no gene assigned.
- ATP [cytosol] + H2O [cytosol] + D-Glucose [periplasm] -> ADP [cytosol] + D-Glucose [cytosol] + H+ [cytosol] + Phosphate [cytosol]. D-glucose transport via ABC system (periplasm) (EC 3.6.3.17), encoded by WP_018247364.1 and WP_018247365.1 and WP_018248258.1 and WP_026188866.1.
- L-Glutamate [periplasm] + H+ [periplasm] <-> L-Glutamate [cytosol] + H+ [cytosol]. L-glutamate transport via proton symport, reversible (periplasm), encoded by WP_018248417.1.
- Glycerol [cytosol] <-> Glycerol [periplasm]. Glycerol transport via channel (periplasm), spontaneous (no gene).
- Guanine [periplasm] + H+ [periplasm] -> Guanine [cytosol] + H+ [cytosol]. Guanine transport in via proton symport (periplasm), encoded by WP_018249274.1.
- H2O [periplasm] <-> H2O [cytosol]. H2O transport via diffusion (periplasm), spontaneous (no gene).
- H2 [periplasm] <-> H2 [cytosol]. Hydrogen transport diffusion (periplasm), spontaneous (no gene).
- H+ [periplasm] + Hypoxanthine [periplasm] -> H+ [cytosol] + Hypoxanthine [cytosol]. Hypoxanthine transport in via proton symport (periplasm), encoded by WP_018249274.1.
- ATP [cytosol] + H2O [cytosol] + KDO(2)-lipid IV(A) [cytosol] -> ADP [cytosol] + H+ [cytosol] + Phosphate [cytosol] + KDO(2)-lipid IV(A) [periplasm]. KDO(2)-lipid IV A transport via ABC system (periplasm), encoded by WP_018248157.1 or WP_018249922.1.
- ATP [cytosol] + H2O [cytosol] + Maltose [periplasm] -> ADP [cytosol] + H+ [cytosol] + Maltose [cytosol] + Phosphate [cytosol]. Maltose transport via ABC system (periplasm) (EC 3.6.3.19), no gene assigned.
- ATP [cytosol] + H2O [cytosol] + Maltohexaose [periplasm] -> ADP [cytosol] + H+ [cytosol] + Maltohexaose [cytosol] + Phosphate [cytosol]. Maltohexaose transport via ABC system (periplasm), no gene assigned.
- Methanol [periplasm] <-> Methanol [cytosol]. Methanol reversible transport via diffusion (periplasm), spontaneous (no gene).
- ATP [cytosol] + H2O [cytosol] + Methanesulfonate [periplasm] -> ADP [cytosol] + H+ [cytosol] + Methanesulfonate [cytosol] + Phosphate [cytosol]. Methanesulfonate transport via ABC system (periplasm), encoded by WP_018248656.1 and WP_018248657.1 and WP_018248658.1.
- Potassium [cytosol] + Ammonium [periplasm] -> Ammonium [cytosol] + Potassium [periplasm]. Ammonium transport out via K+ antiport (periplasm), encoded by WP_018249252.1.
- Formate [cytosol] + Oxalate [periplasm] <-> Oxalate [cytosol] + Formate [periplasm]. Oxalate:Formate antiporter (periplasm), encoded by WP_026188854.1.
- ATP [cytosol] + H2O [cytosol] + 1,2-didodecanoyl-sn-glycerol 3-phosphate [cytosol] -> ADP [cytosol] + H+ [cytosol] + Phosphate [cytosol] + 1,2-didodecanoyl-sn-glycerol 3-phosphate [periplasm]. Phosphatidate transport via ABC system (n-C12:0, periplasm), encoded by WP_018248157.1 or WP_018249922.1.
- ATP [cytosol] + H2O [cytosol] + 1,2-ditetradecanoyl-sn-glycerol 3-phosphate [cytosol] -> ADP [cytosol] + H+ [cytosol] + Phosphate [cytosol] + 1,2-ditetradecanoyl-sn-glycerol 3-phosphate [periplasm]. Phosphatidate transport via ABC system (n-C14:0, periplasm), encoded by WP_018248157.1 or WP_018249922.1.
- ATP [cytosol] + H2O [cytosol] + 1,2-dihexadecanoyl-sn-glycerol 3-phosphate [cytosol] -> ADP [cytosol] + H+ [cytosol] + Phosphate [cytosol] + 1,2-dihexadecanoyl-sn-glycerol 3-phosphate [periplasm]. Phosphatidate transport via ABC system (n-C16:0, periplasm), encoded by WP_018248157.1 or WP_018249922.1.
- ATP [cytosol] + H2O [cytosol] + 1,2-dihexadec-9-enoyl-sn-glycerol 3-phosphate [cytosol] -> ADP [cytosol] + H+ [cytosol] + Phosphate [cytosol] + 1,2-dihexadec-9-enoyl-sn-glycerol 3-phosphate [periplasm]. Phosphatidate transport via ABC system (n-C16:1, periplasm), encoded by WP_018248157.1 or WP_018249922.1.
- ATP [cytosol] + H2O [cytosol] + 1,2-dioctadecanoyl-sn-glycerol 3-phosphate [cytosol] -> ADP [cytosol] + H+ [cytosol] + Phosphate [cytosol] + 1,2-dioctadecanoyl-sn-glycerol 3-phosphate [periplasm]. Phosphatidate transport via ABC system (n-C18:0, periplasm), encoded by WP_018248157.1 or WP_018249922.1.
- ATP [cytosol] + H2O [cytosol] + 1,2-dioctadec-11-enoyl-sn-glycerol 3-phosphate [cytosol] -> ADP [cytosol] + H+ [cytosol] + Phosphate [cytosol] + 1,2-dioctadec-11-enoyl-sn-glycerol 3-phosphate [periplasm]. Phosphatidate transport via ABC system (n-C18:1, periplasm), encoded by WP_018248157.1 or WP_018249922.1.
- ATP [cytosol] + H2O [cytosol] + Phosphatidylethanolamine (didodecanoyl, n-C12:0) [cytosol] -> ADP [cytosol] + H+ [cytosol] + Phosphate [cytosol] + Phosphatidylethanolamine (didodecanoyl, n-C12:0) [periplasm]. Phosphatidylethanolamine transport via ABC system (n-C12:0, periplasm), encoded by WP_018248157.1 or WP_018249922.1.
- ATP [cytosol] + H2O [cytosol] + Phosphatidylethanolamine (ditetradecanoyl, n-C14:0) [cytosol] -> ADP [cytosol] + H+ [cytosol] + Phosphate [cytosol] + Phosphatidylethanolamine (ditetradecanoyl, n-C14:0) [periplasm]. Phosphatidylethanolamine transport via ABC system (n-C14:0, periplasm), encoded by WP_018248157.1 or WP_018249922.1.
- ATP [cytosol] + H2O [cytosol] + Phosphatidylethanolamine (ditetradec-7-enoyl, n-C14:1) [cytosol] -> ADP [cytosol] + H+ [cytosol] + Phosphate [cytosol] + Phosphatidylethanolamine (ditetradec-7-enoyl, n-C14:1) [periplasm]. Phosphatidylethanolamine transport via ABC system (n-C14:1, periplasm), encoded by WP_018248157.1 or WP_018249922.1.
- ATP [cytosol] + H2O [cytosol] + Phosphatidylethanolamine (dihexadecanoyl, n-C16:0) [cytosol] -> ADP [cytosol] + H+ [cytosol] + Phosphate [cytosol] + Phosphatidylethanolamine (dihexadecanoyl, n-C16:0) [periplasm]. Phosphatidylethanolamine transport via ABC system (n-C16:0, periplasm), encoded by WP_018248157.1 or WP_018249922.1.
- ATP [cytosol] + H2O [cytosol] + Phosphatidylethanolamine (dihexadec-9enoyl, n-C16:1) [cytosol] -> ADP [cytosol] + H+ [cytosol] + Phosphate [cytosol] + Phosphatidylethanolamine (dihexadec-9enoyl, n-C16:1) [periplasm]. Phosphatidylethanolamine transport via ABC system (n-C16:1, periplasm), encoded by WP_018248157.1 or WP_018249922.1.
- ATP [cytosol] + H2O [cytosol] + Phosphatidylethanolamine (dioctadecanoyl, n-C18:0) [cytosol] -> ADP [cytosol] + H+ [cytosol] + Phosphate [cytosol] + Phosphatidylethanolamine (dioctadecanoyl, n-C18:0) [periplasm]. Phosphatidylethanolamine transport via ABC system (n-C18:0, periplasm), encoded by WP_018248157.1 or WP_018249922.1.
- ATP [cytosol] + H2O [cytosol] + Phosphatidylethanolamine (dioctadec-11-enoyl, n-C18:1) [cytosol] -> ADP [cytosol] + H+ [cytosol] + Phosphate [cytosol] + Phosphatidylethanolamine (dioctadec-11-enoyl, n-C18:1) [periplasm]. Phosphatidylethanolamine transport via ABC system (n-C18:1, periplasm), encoded by WP_018248157.1 or WP_018249922.1.
- ATP [cytosol] + H2O [cytosol] + Phosphatidylglycerol (didodecanoyl, n-C12:0) [cytosol] -> ADP [cytosol] + H+ [cytosol] + Phosphate [cytosol] + Phosphatidylglycerol (didodecanoyl, n-C12:0) [periplasm]. Phosphatidylglycerol transport via ABC system (n-C12:0, periplasm), encoded by WP_018248157.1 or WP_018249922.1.
- ATP [cytosol] + H2O [cytosol] + Phosphatidylglycerol (ditetradecanoyl, n-C14:0) [cytosol] -> ADP [cytosol] + H+ [cytosol] + Phosphate [cytosol] + Phosphatidylglycerol (ditetradecanoyl, n-C14:0) [periplasm]. Phosphatidylglycerol transport via ABC system (n-C14:0, periplasm), encoded by WP_018248157.1 or WP_018249922.1.
- ATP [cytosol] + H2O [cytosol] + Phosphatidylglycerol (ditetradec-7-enoyl, n-C14:1) [cytosol] -> ADP [cytosol] + H+ [cytosol] + Phosphate [cytosol] + Phosphatidylglycerol (ditetradec-7-enoyl, n-C14:1) [periplasm]. Phosphatidylglycerol transport via ABC system (n-C14:1, periplasm), encoded by WP_018248157.1 or WP_018249922.1.
- ATP [cytosol] + H2O [cytosol] + Phosphatidylglycerol (dihexadecanoyl, n-C16:0) [cytosol] -> ADP [cytosol] + H+ [cytosol] + Phosphate [cytosol] + Phosphatidylglycerol (dihexadecanoyl, n-C16:0) [periplasm]. Phosphatidylglycerol transport via ABC system (n-C16:0, periplasm), encoded by WP_018248157.1 or WP_018249922.1.
- ATP [cytosol] + H2O [cytosol] + Phosphatidylglycerol (dihexadec-9-enoyl, n-C16:1) [cytosol] -> ADP [cytosol] + H+ [cytosol] + Phosphate [cytosol] + Phosphatidylglycerol (dihexadec-9-enoyl, n-C16:1) [periplasm]. Phosphatidylglycerol transport via ABC system (n-C16:1, periplasm), encoded by WP_018248157.1 or WP_018249922.1.
- ATP [cytosol] + H2O [cytosol] + Phosphatidylglycerol (dioctadecanoyl, n-C18:0) [cytosol] -> ADP [cytosol] + H+ [cytosol] + Phosphate [cytosol] + Phosphatidylglycerol (dioctadecanoyl, n-C18:0) [periplasm]. Phosphatidylglycerol transport via ABC system (n-C18:0, periplasm), encoded by WP_018248157.1 or WP_018249922.1.
- ATP [cytosol] + H2O [cytosol] + Phosphatidylglycerol (dioctadec-11-enoyl, n-C18:1) [cytosol] -> ADP [cytosol] + H+ [cytosol] + Phosphate [cytosol] + Phosphatidylglycerol (dioctadec-11-enoyl, n-C18:1) [periplasm]. Phosphatidylglycerol transport via ABC system (n-C18:1, periplasm), encoded by WP_018248157.1 or WP_018249922.1.
- ATP [cytosol] + H2O [cytosol] + Phosphatidylglycerophosphate (didodecanoyl, n-C12:0) [cytosol] -> ADP [cytosol] + H+ [cytosol] + Phosphate [cytosol] + Phosphatidylglycerophosphate (didodecanoyl, n-C12:0) [periplasm]. Phosphatidylglycerophosphate transport via ABC system (n-C12:0, periplasm), encoded by WP_018248157.1 or WP_018249922.1.
- ATP [cytosol] + H2O [cytosol] + Phosphatidylglycerophosphate (ditetradecanoyl, n-C14:0) [cytosol] -> ADP [cytosol] + H+ [cytosol] + Phosphate [cytosol] + Phosphatidylglycerophosphate (ditetradecanoyl, n-C14:0) [periplasm]. Phosphatidylglycerophosphate transport via ABC system (n-C14:0, periplasm), encoded by WP_018248157.1 or WP_018249922.1.
- ATP [cytosol] + H2O [cytosol] + Phosphatidylglycerophosphate (ditetradec-7-enoyl, n-C14:1) [cytosol] -> ADP [cytosol] + H+ [cytosol] + Phosphate [cytosol] + Phosphatidylglycerophosphate (ditetradec-7-enoyl, n-C14:1) [periplasm]. Phosphatidylglycerophosphate transport via ABC system (n-C14:1, periplasm), encoded by WP_018248157.1 or WP_018249922.1.
- ATP [cytosol] + H2O [cytosol] + Phosphatidylglycerophosphate (dihexadecanoyl, n-C16:0) [cytosol] -> ADP [cytosol] + H+ [cytosol] + Phosphate [cytosol] + Phosphatidylglycerophosphate (dihexadecanoyl, n-C16:0) [periplasm]. Phosphatidylglycerophosphate transport via ABC system (n-C16:0, periplasm), encoded by WP_018248157.1 or WP_018249922.1.
- ATP [cytosol] + H2O [cytosol] + Phosphatidylglycerophosphate (dihexadec-9-enoyl, n-C16:1) [cytosol] -> ADP [cytosol] + H+ [cytosol] + Phosphate [cytosol] + Phosphatidylglycerophosphate (dihexadec-9-enoyl, n-C16:1) [periplasm]. Phosphatidylglycerophosphate transport via ABC system (n-C16:1, periplasm), encoded by WP_018248157.1 or WP_018249922.1.
- ATP [cytosol] + H2O [cytosol] + Phosphatidylglycerophosphate (dioctadecanoyl, n-C18:0) [cytosol] -> ADP [cytosol] + H+ [cytosol] + Phosphate [cytosol] + Phosphatidylglycerophosphate (dioctadecanoyl, n-C18:0) [periplasm]. Phosphatidylglycerophosphate transport via ABC system (n-C18:0, periplasm), encoded by WP_018248157.1 or WP_018249922.1.
- ATP [cytosol] + H2O [cytosol] + Phosphatidylglycerophosphate (dioctadec-11-enoyl, n-C18:1) [cytosol] -> ADP [cytosol] + H+ [cytosol] + Phosphate [cytosol] + Phosphatidylglycerophosphate (dioctadec-11-enoyl, n-C18:1) [periplasm]. Phosphatidylglycerophosphate transport via ABC system (n-C18:1, periplasm), encoded by WP_018248157.1 or WP_018249922.1.
- ATP [cytosol] + H2O [cytosol] + Protoheme [cytosol] -> ADP [cytosol] + H+ [cytosol] + Phosphate [cytosol] + Protoheme [periplasm]. Protoheme transport via ABC system (periplasm) (EC 3.6.3.41), encoded by WP_018247746.1 and WP_018247761.1 and WP_018247762.1.
- Sodium [periplasm] + Propionate (n-C3:0) [periplasm] -> Sodium [cytosol] + Propionate (n-C3:0) [cytosol]. Na+/Propionate symporter (periplasm), encoded by WP_018247295.1.
- ATP [cytosol] + H2O [cytosol] + L-Proline [periplasm] -> ADP [cytosol] + H+ [cytosol] + Phosphate [cytosol] + L-Proline [cytosol]. L-proline transport via ABC system (periplasm), encoded by (WP_018248878.1 and WP_018248880.1 and WP_018248881.1) or (WP_018248879.1 and WP_018248880.1 and WP_018248881.1).
- H+ [periplasm] + L-Proline [periplasm] <-> H+ [cytosol] + L-Proline [cytosol]. L-proline reversible transport via proton symport (periplasm), encoded by WP_018248230.1.
- Sodium [periplasm] + L-Proline [periplasm] -> Sodium [cytosol] + L-Proline [cytosol]. Na+/Proline-L symporter (periplasm), encoded by WP_018247295.1.
- ATP [cytosol] + H2O [cytosol] + Putrescine [periplasm] -> ADP [cytosol] + H+ [cytosol] + Phosphate [cytosol] + Putrescine [cytosol]. Putrescine transport via ABC system (periplasm) (EC 3.6.3.31), encoded by WP_018247416.1.
- ATP [cytosol] + H2O [cytosol] + D-Ribose [periplasm] -> ADP [cytosol] + H+ [cytosol] + Phosphate [cytosol] + D-Ribose [cytosol]. D-ribose transport via ABC system (periplasm) (EC 3.6.3.17), encoded by WP_018247308.1 or (WP_018247409.1 and WP_018247412.1 and WP_018247413.1 and WP_083900068.1).
- Sodium [periplasm] + L-Serine [periplasm] -> Sodium [cytosol] + L-Serine [cytosol]. L-serine via sodium symport (periplasm), encoded by WP_018247288.1.
- Phosphoenolpyruvate [cytosol] + Sucrose [periplasm] -> Pyruvate [cytosol] + Sucrose 6-phosphate [cytosol]. Sucrose transport via PEP:Pyr  (periplasm), encoded by WP_018247301.1.
- ATP [cytosol] + H2O [cytosol] + Taurine [periplasm] -> ADP [cytosol] + H+ [cytosol] + Phosphate [cytosol] + Taurine [cytosol]. Taurine transport via ABC system (periplasm) (EC 3.6.3.36), encoded by WP_018248656.1 and WP_018248657.1 and WP_018248658.1.
- H+ [periplasm] + Arsenate [periplasm] <-> Arsenate [cytosol] + H+ [cytosol]. Arsenate reversible transport via symport (periplasm), no gene assigned.
- Arsenate [cytosol] + Sodium [periplasm] -> Sodium [cytosol] + Arsenate [periplasm]. Arsenate transporter via sodium antiport (periplasm), encoded by WP_018249881.1.
- H+ [periplasm] + D Arabinose [periplasm] -> H+ [cytosol] + D Arabinose [cytosol]. D-arabinose transport via proton symport (periplasm), no gene assigned.
- H+ [periplasm] + D Arabinose [cytosol] -> H+ [cytosol] + D Arabinose [periplasm]. D-arabinose transport via proton antiport (periplasm), encoded by WP_018247415.1.
- H+ [cytosol] + Indole [cytosol] -> H+ [periplasm] + Indole [periplasm]. Indole transport via proton symport, irreversible (periplasm), encoded by WP_018247507.1.
- H+ [periplasm] + Indole [periplasm] <-> H+ [cytosol] + Indole [cytosol]. Indole transport via proton symport, reversible (periplasm), no gene assigned.

Genes: WP_018247652.1, WP_018249274.1, WP_018249279.1, WP_018249881.1, WP_018248417.1, WP_018247650.1, WP_018248234.1, WP_018248728.1, WP_018247645.1, WP_018247651.1, WP_018248878.1, WP_018248880.1, WP_018248881.1, WP_018248879.1, WP_018248011.1, WP_018248408.1, WP_026188889.1, WP_018247415.1, WP_018249909.1, WP_018247364.1, WP_018247365.1, WP_018248258.1, WP_026188866.1, WP_018247507.1, WP_018248157.1, WP_018249922.1, WP_018248656.1, WP_018248657.1, WP_018248658.1, WP_018249252.1, WP_026188854.1, WP_018247746.1, WP_018247761.1, WP_018247762.1, WP_018247295.1, WP_018248230.1, WP_018247416.1, WP_018247308.1, WP_018247409.1, WP_018247412.1, WP_018247413.1, WP_083900068.1, WP_018247288.1, WP_018247301.1

Subsystem: Transport, Inner Membrane